One subsystem of 9925 (GEMsforTrophicLevels), a genome-scale metabolic model of Capra hircus: 36 reactions and 20 genes.

reaction | equation | compartment | EC | gene rule | PMID
HMR_5258 | albumin + 608 ATP + 1216 H2O => 608 ADP + 63 alanine + 27 arginine + 17 asparagine + 36 aspartate + 35 cysteine + 62 glutamate + 20 glutamine + 13 glycine + 619 H+ + 16 histidine + 9 isoleucine + 64 leucine + 60 lysine + 7 methionine + 35 phenylalanine + 608 Pi + 24 proline + 28 serine + 29 threonine + 2 tryptophan + 19 tyrosine + 43 valine | cytosol | - | ALB | -
HMR_5259 | albumin [lysosome] + 608 ATP [lysosome] + 1216 H2O [lysosome] => 608 ADP [lysosome] + 63 alanine [lysosome] + 27 arginine [lysosome] + 17 asparagine [lysosome] + 36 aspartate [lysosome] + 35 cysteine [lysosome] + 62 glutamate [lysosome] + 20 glutamine [lysosome] + 13 glycine [lysosome] + 619 H+ [cytosol] + 16 histidine [lysosome] + 9 isoleucine [lysosome] + 64 leucine [lysosome] + 60 lysine [lysosome] + 7 methionine [lysosome] + 35 phenylalanine [lysosome] + 608 Pi [lysosome] + 24 proline [lysosome] + 28 serine [lysosome] + 29 threonine [lysosome] + 2 tryptophan [lysosome] + 19 tyrosine [lysosome] + 43 valine [lysosome] | several | - | CTSF or CTSD or CTSW or LOC102174648 or CTSV or CTSZ or CTSK or CTSC or CTSO or LOC102175113 or CTSL or CTSS or CTSA or LGMN or NAPSA or CTSB or CTSH | -
HMR_5260 | antichymotrypsin + 422 ATP + 844 H2O => 422 ADP + 34 alanine + 16 arginine + 19 asparagine + 25 aspartate + 3 cysteine + 29 glutamate + 17 glutamine + 16 glycine + 434 H+ + 9 histidine + 20 isoleucine + 59 leucine + 26 lysine + 14 methionine + 25 phenylalanine + 422 Pi + 16 proline + 30 serine + 29 threonine + 3 tryptophan + 9 tyrosine + 24 valine | cytosol | - | - | -
HMR_5261 | antichymotrypsin + 422 ATP + 844 H2O => 422 ADP + 34 alanine + 16 arginine + 19 asparagine + 25 aspartate + 3 cysteine + 29 glutamate + 17 glutamine + 16 glycine + 434 H+ + 9 histidine + 20 isoleucine + 59 leucine + 26 lysine + 14 methionine + 25 phenylalanine + 422 Pi + 16 proline + 30 serine + 29 threonine + 3 tryptophan + 9 tyrosine + 24 valine | lysosome | - | CTSF or CTSD or CTSW or LOC102174648 or CTSV or CTSZ or CTSK or CTSC or CTSO or LOC102175113 or CTSL or CTSS or CTSA or LGMN or NAPSA or CTSB or CTSH | -
HMR_5262 | antitrypsin + 417 ATP + 834 H2O => 417 ADP + 26 alanine + 7 arginine + 19 asparagine + 24 aspartate + 3 cysteine + 32 glutamate + 18 glutamine + 24 glycine + 432 H+ + 13 histidine + 20 isoleucine + 51 leucine + 34 lysine + 10 methionine + 27 phenylalanine + 417 Pi + 19 proline + 25 serine + 30 threonine + 3 tryptophan + 6 tyrosine + 27 valine | cytosol | - | - | -
HMR_5263 | antitrypsin + 417 ATP + 834 H2O => 417 ADP + 26 alanine + 7 arginine + 19 asparagine + 24 aspartate + 3 cysteine + 32 glutamate + 18 glutamine + 24 glycine + 432 H+ + 13 histidine + 20 isoleucine + 51 leucine + 34 lysine + 10 methionine + 27 phenylalanine + 417 Pi + 19 proline + 25 serine + 30 threonine + 3 tryptophan + 6 tyrosine + 27 valine | lysosome | - | CTSF or CTSD or CTSW or LOC102174648 or CTSV or CTSZ or CTSK or CTSC or CTSO or LOC102175113 or CTSL or CTSS or CTSA or LGMN or NAPSA or CTSB or CTSH | -
HMR_5264 | apoB100 + 4560 ATP + 9120 H2O => 4560 ADP + 275 alanine + 150 arginine + 247 asparagine + 233 aspartate + 25 cysteine + 298 glutamate + 230 glutamine + 207 glycine + 4584 H+ + 115 histidine + 285 isoleucine + 533 leucine + 357 lysine + 79 methionine + 224 phenylalanine + 4560 Pi + 171 proline + 392 serine + 300 threonine + 37 tryptophan + 151 tyrosine + 252 valine | cytosol | - | - | -
HMR_5265 | apoB100 + 4560 ATP + 9120 H2O => 4560 ADP + 275 alanine + 150 arginine + 247 asparagine + 233 aspartate + 25 cysteine + 298 glutamate + 230 glutamine + 207 glycine + 4584 H+ + 115 histidine + 285 isoleucine + 533 leucine + 357 lysine + 79 methionine + 224 phenylalanine + 4560 Pi + 171 proline + 392 serine + 300 threonine + 37 tryptophan + 151 tyrosine + 252 valine | lysosome | - | CTSF or CTSD or CTSW or LOC102174648 or CTSV or CTSZ or CTSK or CTSC or CTSO or LOC102175113 or CTSL or CTSS or CTSA or LGMN or NAPSA or CTSB or CTSH | -
HMR_5266 | apo-[ACP] + 123 ATP + 246 H2O => 123 ADP + 11 alanine + 9 arginine + asparagine + 8 aspartate + 2 cysteine + 5 glutamate + 7 glutamine + 6 glycine + 123 H+ + histidine + 4 isoleucine + 20 leucine + 4 lysine + 5 methionine + 3 phenylalanine + 123 Pi + 9 proline + 8 serine + 6 threonine + 4 tyrosine + 11 valine | cytosol | - | - | -
HMR_5267 | 86 ATP + 172 H2O + mitoApo-[ACP] => 86 ADP + 3 alanine + arginine + asparagine + 13 aspartate + cysteine + 9 glutamate + 3 glutamine + 3 glycine + 100 H+ + histidine + 8 isoleucine + 10 leucine + 7 lysine + 5 methionine + 3 phenylalanine + 86 Pi + 5 proline + 3 serine + threonine + 4 tyrosine + 6 valine | mitochondria | - | - | -
HMR_5268 | apoC1 + 82 ATP + 164 H2O => 82 ADP + 5 alanine + 4 arginine + asparagine + 4 aspartate + 8 glutamate + 3 glutamine + 3 glycine + 81 H+ + 4 isoleucine + 12 leucine + 9 lysine + 2 methionine + 4 phenylalanine + 82 Pi + 4 proline + 9 serine + 3 threonine + tryptophan + 7 valine | cytosol | - | - | -
HMR_5269 | apoC2 + 100 ATP + 200 H2O => 100 ADP + 7 alanine + 2 arginine + asparagine + 4 aspartate + 8 glutamate + 8 glutamine + 5 glycine + 104 H+ + isoleucine + 15 leucine + 6 lysine + 3 methionine + 4 phenylalanine + 100 Pi + 5 proline + 9 serine + 10 threonine + tryptophan + 5 tyrosine + 7 valine | cytosol | - | - | -
HMR_5270 | apoC3 + 98 ATP + 196 H2O => 98 ADP + 15 alanine + 4 arginine + 7 aspartate + 5 glutamate + 6 glutamine + 3 glycine + 100 H+ + histidine + 11 leucine + 6 lysine + 3 methionine + 4 phenylalanine + 98 Pi + 3 proline + 12 serine + 5 threonine + 3 tryptophan + 2 tyrosine + 9 valine | cytosol | - | - | -
HMR_5271 | 2673 ATP + fibrinogen + 5346 H2O => 2673 ADP + 134 alanine + 134 arginine + 138 asparagine + 176 aspartate + 48 cysteine + 186 glutamate + 110 glutamine + 262 glycine + 2747 H+ + 62 histidine + 104 isoleucine + 166 leucine + 154 lysine + 48 methionine + 98 phenylalanine + 2673 Pi + 114 proline + 278 serine + 182 threonine + 60 tryptophan + 98 tyrosine + 122 valine | cytosol | - | - | -
HMR_5272 | 2673 ATP + fibrinogen + 5346 H2O => 2673 ADP + 134 alanine + 134 arginine + 138 asparagine + 176 aspartate + 48 cysteine + 186 glutamate + 110 glutamine + 262 glycine + 2747 H+ + 62 histidine + 104 isoleucine + 166 leucine + 154 lysine + 48 methionine + 98 phenylalanine + 2673 Pi + 114 proline + 278 serine + 182 threonine + 60 tryptophan + 98 tyrosine + 122 valine | lysosome | - | CTSF or CTSD or CTSW or LOC102174648 or CTSV or CTSZ or CTSK or CTSC or CTSO or LOC102175113 or CTSL or CTSS or CTSA or LGMN or NAPSA or CTSB or CTSH | -
HMR_5273 | 405 ATP + 810 H2O + haptoglobin => 405 ADP + 30 alanine + 9 arginine + 21 asparagine + 25 aspartate + 12 cysteine + 25 glutamate + 17 glutamine + 31 glycine + 411 H+ + 13 histidine + 18 isoleucine + 31 leucine + 35 lysine + 5 methionine + 8 phenylalanine + 405 Pi + 21 proline + 18 serine + 22 threonine + 8 tryptophan + 21 tyrosine + 36 valine | cytosol | - | - | -
HMR_5274 | 405 ATP + 810 H2O + haptoglobin => 405 ADP + 30 alanine + 9 arginine + 21 asparagine + 25 aspartate + 12 cysteine + 25 glutamate + 17 glutamine + 31 glycine + 411 H+ + 13 histidine + 18 isoleucine + 31 leucine + 35 lysine + 5 methionine + 8 phenylalanine + 405 Pi + 21 proline + 18 serine + 22 threonine + 8 tryptophan + 21 tyrosine + 36 valine | lysosome | - | CTSF or CTSD or CTSW or LOC102174648 or CTSV or CTSZ or CTSK or CTSC or CTSO or LOC102175113 or CTSL or CTSS or CTSA or LGMN or NAPSA or CTSB or CTSH | -
HMR_5275 | 809 ATP + 1618 H2O + plasminogen => 809 ADP + 37 alanine + 42 arginine + 40 asparagine + 36 aspartate + 48 cysteine + 56 glutamate + 31 glutamine + 62 glycine + 810 H+ + 24 histidine + 22 isoleucine + 48 leucine + 49 lysine + 11 methionine + 21 phenylalanine + 809 Pi + 69 proline + 56 serine + 61 threonine + 19 tryptophan + 30 tyrosine + 48 valine | cytosol | - | - | -
HMR_5276 | 809 ATP + 1618 H2O + plasminogen => 809 ADP + 37 alanine + 42 arginine + 40 asparagine + 36 aspartate + 48 cysteine + 56 glutamate + 31 glutamine + 62 glycine + 810 H+ + 24 histidine + 22 isoleucine + 48 leucine + 49 lysine + 11 methionine + 21 phenylalanine + 809 Pi + 69 proline + 56 serine + 61 threonine + 19 tryptophan + 30 tyrosine + 48 valine | lysosome | - | CTSF or CTSD or CTSW or LOC102174648 or CTSV or CTSZ or CTSK or CTSC or CTSO or LOC102175113 or CTSL or CTSS or CTSA or LGMN or NAPSA or CTSB or CTSH | -
HMR_5277 | 621 ATP + 1242 H2O + prothrombin => 621 ADP + 42 alanine + 44 arginine + 25 asparagine + 35 aspartate + 26 cysteine + 51 glutamate + 26 glutamine + 49 glycine + 634 H+ + 13 histidine + 22 isoleucine + 51 leucine + 29 lysine + 9 methionine + 21 phenylalanine + 621 Pi + 33 proline + 38 serine + 36 threonine + 14 tryptophan + 21 tyrosine + 37 valine | cytosol | - | - | -
HMR_5278 | 621 ATP + 1242 H2O + prothrombin => 621 ADP + 42 alanine + 44 arginine + 25 asparagine + 35 aspartate + 26 cysteine + 51 glutamate + 26 glutamine + 49 glycine + 634 H+ + 13 histidine + 22 isoleucine + 51 leucine + 29 lysine + 9 methionine + 21 phenylalanine + 621 Pi + 33 proline + 38 serine + 36 threonine + 14 tryptophan + 21 tyrosine + 37 valine | lysosome | - | CTSF or CTSD or CTSW or LOC102174648 or CTSV or CTSZ or CTSK or CTSC or CTSO or LOC102175113 or CTSL or CTSS or CTSA or LGMN or NAPSA or CTSB or CTSH | -
HMR_5279 | [apotransferin] + 697 ATP + 1394 H2O => 697 ADP + 61 alanine + 27 arginine + 34 asparagine + 45 aspartate + 40 cysteine + 42 glutamate + 17 glutamine + 52 glycine + 699 H+ + 19 histidine + 15 isoleucine + 65 leucine + 58 lysine + 10 methionine + 28 phenylalanine + 697 Pi + 32 proline + 41 serine + 30 threonine + 8 tryptophan + 26 tyrosine + 48 valine | cytosol | - | - | -
HMR_5280 | [apotransferin] + 697 ATP + 1394 H2O => 697 ADP + 61 alanine + 27 arginine + 34 asparagine + 45 aspartate + 40 cysteine + 42 glutamate + 17 glutamine + 52 glycine + 699 H+ + 19 histidine + 15 isoleucine + 65 leucine + 58 lysine + 10 methionine + 28 phenylalanine + 697 Pi + 32 proline + 41 serine + 30 threonine + 8 tryptophan + 26 tyrosine + 48 valine | lysosome | - | CTSF or CTSD or CTSW or LOC102174648 or CTSV or CTSZ or CTSK or CTSC or CTSO or LOC102175113 or CTSL or CTSS or CTSA or LGMN or NAPSA or CTSB or CTSH | -
HMR_5281 | apoE + 316 ATP + 632 H2O => 316 ADP + 39 alanine + 34 arginine + asparagine + 11 aspartate + 2 cysteine + 40 glutamate + 32 glutamine + 18 glycine + 320 H+ + 2 histidine + 2 isoleucine + 41 leucine + 13 lysine + 8 methionine + 4 phenylalanine + 316 Pi + 8 proline + 14 serine + 12 threonine + 8 tryptophan + 4 tyrosine + 24 valine | cytosol | - | - | -
HMR_5282 | apoE + 316 ATP + 632 H2O => 316 ADP + 39 alanine + 34 arginine + asparagine + 11 aspartate + 2 cysteine + 40 glutamate + 32 glutamine + 18 glycine + 320 H+ + 2 histidine + 2 isoleucine + 41 leucine + 13 lysine + 8 methionine + 4 phenylalanine + 316 Pi + 8 proline + 14 serine + 12 threonine + 8 tryptophan + 4 tyrosine + 24 valine | lysosome | - | CTSF or CTSD or CTSW or LOC102174648 or CTSV or CTSZ or CTSK or CTSC or CTSO or LOC102175113 or CTSL or CTSS or CTSA or LGMN or NAPSA or CTSB or CTSH | -
HMR_5283 | apoA1 + 266 ATP + 532 H2O => 266 ADP + 23 alanine + 17 arginine + 5 asparagine + 16 aspartate + 30 glutamate + 19 glutamine + 11 glycine + 273 H+ + 6 histidine + 41 leucine + 22 lysine + 4 methionine + 8 phenylalanine + 266 Pi + 10 proline + 16 serine + 12 threonine + 5 tryptophan + 7 tyrosine + 15 valine | cytosol | - | - | -
HMR_5284 | apoA1 + 266 ATP + 532 H2O => 266 ADP + 23 alanine + 17 arginine + 5 asparagine + 16 aspartate + 30 glutamate + 19 glutamine + 11 glycine + 273 H+ + 6 histidine + 41 leucine + 22 lysine + 4 methionine + 8 phenylalanine + 266 Pi + 10 proline + 16 serine + 12 threonine + 5 tryptophan + 7 tyrosine + 15 valine | lysosome | - | CTSF or CTSD or CTSW or LOC102174648 or CTSV or CTSZ or CTSK or CTSC or CTSO or LOC102175113 or CTSL or CTSS or CTSA or LGMN or NAPSA or CTSB or CTSH | -
HMR_5285 | 284 ATP + 568 H2O + STAR => 284 ADP + 21 alanine + 20 arginine + 11 asparagine + 10 aspartate + 5 cysteine + 22 glutamate + 17 glutamine + 21 glycine + 277 H+ + 6 histidine + 10 isoleucine + 31 leucine + 19 lysine + 12 methionine + 6 phenylalanine + 284 Pi + 12 proline + 20 serine + 12 threonine + 5 tryptophan + 4 tyrosine + 21 valine | lysosome | - | CTSF or CTSD or CTSW or LOC102174648 or CTSV or CTSZ or CTSK or CTSC or CTSO or LOC102175113 or CTSL or CTSS or CTSA or LGMN or NAPSA or CTSB or CTSH | -
HMR_5286 | 192 ATP + GM2A + 384 H2O => 192 ADP + 10 alanine + 4 arginine + 3 asparagine + 9 aspartate + 8 cysteine + 11 glutamate + 4 glutamine + 13 glycine + 197 H+ + 3 histidine + 12 isoleucine + 28 leucine + 11 lysine + 4 methionine + 5 phenylalanine + 192 Pi + 19 proline + 20 serine + 10 threonine + 3 tryptophan + 4 tyrosine + 12 valine | lysosome | - | CTSF or CTSD or CTSW or LOC102174648 or CTSV or CTSZ or CTSK or CTSC or CTSO or LOC102175113 or CTSL or CTSS or CTSA or LGMN or NAPSA or CTSB or CTSH | -
HMR_5287 | apocytochrome-C + 324 ATP + 648 H2O => 324 ADP + 38 alanine + 23 arginine + 5 asparagine + 14 aspartate + 6 cysteine + 15 glutamate + 7 glutamine + 28 glycine + 316 H+ + 10 histidine + 6 isoleucine + 37 leucine + 14 lysine + 14 methionine + 10 phenylalanine + 324 Pi + 26 proline + 25 serine + 10 threonine + 3 tryptophan + 14 tyrosine + 20 valine | lysosome | - | CTSF or CTSD or CTSW or LOC102174648 or CTSV or CTSZ or CTSK or CTSC or CTSO or LOC102175113 or CTSL or CTSS or CTSA or LGMN or NAPSA or CTSB or CTSH | -
HMR_5288 | 349 ATP + glycogenin + 698 H2O => 349 ADP + 22 alanine + 12 arginine + 12 asparagine + 26 aspartate + 6 cysteine + 15 glutamate + 14 glutamine + 18 glycine + 360 H+ + 9 histidine + 12 isoleucine + 39 leucine + 18 lysine + 8 methionine + 20 phenylalanine + 349 Pi + 15 proline + 31 serine + 25 threonine + 7 tryptophan + 13 tyrosine + 28 valine | cytosol | 4.2.1.134 | HACD2 or HACD1 | 10395894, 10721716, 15489334, 8602861, 8661012
HMR_5289 | 467 ATP + 934 H2O + PPARA => 467 ADP + 31 alanine + 19 arginine + 19 asparagine + 27 aspartate + 19 cysteine + 34 glutamate + 16 glutamine + 28 glycine + 476 H+ + 13 histidine + 29 isoleucine + 47 leucine + 33 lysine + 15 methionine + 22 phenylalanine + 467 Pi + 20 proline + 37 serine + 18 threonine + 14 tyrosine + 27 valine | lysosome | - | CTSF or CTSD or CTSW or LOC102174648 or CTSV or CTSZ or CTSK or CTSC or CTSO or LOC102175113 or CTSL or CTSS or CTSA or LGMN or NAPSA or CTSB or CTSH | -
HMR_5290 | apoB48 + 4562 ATP + 9124 H2O => 4562 ADP + 276 alanine + 150 arginine + 245 asparagine + 234 aspartate + 24 cysteine + 297 glutamate + 231 glutamine + 207 glycine + 4587 H+ + 114 histidine + 287 isoleucine + 536 leucine + 356 lysine + 79 methionine + 224 phenylalanine + 4562 Pi + 171 proline + 393 serine + 299 threonine + 37 tryptophan + 153 tyrosine + 250 valine | lysosome | - | CTSF or CTSD or CTSW or LOC102174648 or CTSV or CTSZ or CTSK or CTSC or CTSO or LOC102175113 or CTSL or CTSS or CTSA or LGMN or NAPSA or CTSB or CTSH | -
HMR_5291 | 474 ATP + 948 H2O + LPL => 474 ADP + 34 alanine + 22 arginine + 20 asparagine + 22 aspartate + 10 cysteine + 31 glutamate + 13 glutamine + 32 glycine + 470 H+ + 16 histidine + 25 isoleucine + 38 leucine + 35 lysine + 7 methionine + 21 phenylalanine + 474 Pi + 20 proline + 43 serine + 25 threonine + 9 tryptophan + 17 tyrosine + 35 valine | lysosome | - | - | -
HMR_9817 | 104 ATP + 208 H2O + thioredoxin => 104 ADP + 8 alanine + 3 asparagine + 7 aspartate + 5 cysteine + 10 glutamate + 5 glutamine + 5 glycine + 109 H+ + histidine + 4 isoleucine + 6 leucine + 12 lysine + 3 methionine + 9 phenylalanine + 104 Pi + 3 proline + 7 serine + 4 threonine + tryptophan + tyrosine + 11 valine | cytosol | - | - | -
HMR_9818 | 165 ATP + 330 H2O + mitothioredoxin => 165 ADP + 11 alanine + 9 arginine + 4 asparagine + 12 aspartate + 3 cysteine + 6 glutamate + 10 glutamine + 10 glycine + 163 H+ + 3 histidine + 9 isoleucine + 15 leucine + 11 lysine + 4 methionine + 6 phenylalanine + 165 Pi + 12 proline + 8 serine + 12 threonine + 2 tryptophan + 2 tyrosine + 17 valine | cytosol | - | - | -

Subsystem: Protein degradation